Pathway: Leishmaniasis - Herpailurus yagouaroundi (jaguarundi)
KEGG pathway pyu05140
Organism: Herpailurus yagouaroundi (jaguarundi) (Eukaryotes > Animals > Mammals > Carnivora)
Genes are placed on KEGG's reference pathway by orthology. The organism may not use every step.
Class: Human Diseases > Infectious disease: parasitic

## Interactions and regulation (reference wiring, genes placed by orthology)
Key: -> activation, -| inhibition, => induced expression, =| repressed expression, --- binding, -+- dissociation, ..> indirect effect, -/- lost interaction, ... state change.
TLR4/121026443 [TLR2]/121026463 [TLR2] -> MYD88
TLR4/121026443 [TLR2]/121026463 [TLR2] -> NOS2 (indirect effect)
MYD88 -> IRAK1/IRAK4
IRAK1/IRAK4 -> TRAF6
TRAF6 -> the complex of TAB1/TAB2 + MAP3K7
the complex of TAB1/TAB2 + MAP3K7 -> NFKBIB/NFKBIA (phosphorylation, indirect effect)
NFKBIB/NFKBIA -+- NFKB1/RELA
NFKB1/RELA => IL1A; IL1B; IL12A/IL12B; TNF
NOS2 -> Nitric oxide
IL4 -| NOS2 (indirect effect)
IL10 -| NOS2 (indirect effect)
ITGB2/121022168 [ITGAM] -> PTGS2 (indirect effect)
PTGS2 -> Prostaglandin E2
TGFB1/TGFB2/TGFB3 -| NOS2 (indirect effect)
FCGR1A/121020853 [FCGR3] -> MAPK11 group (MAPK11, MAPK14, MAPK13, MAPK12); PTGS2 (indirect effect)
MAPK11 group => NOS2; IL12A/IL12B
EEF1A2 group (EEF1A2, EEF1A1, 121023061 [EEF1A], 121023103 [EEF1A], 121025883 [EEF1A], 121032175 [EEF1A], 121039528 [EEF1A]) -> PTPN6
PTPN6 -| MAPK3/MAPK1; JAK1/JAK2 (dephosphorylation)
MAPK3/MAPK1 -> ELK1; JUN (phosphorylation)
ELK1 => FOS
JAK1/JAK2 -> STAT1 (phosphorylation)
STAT1 => NOS2; IL12A/IL12B; 121021858 [MHC2] group (121021858 [MHC2], 121023070 [MHC2], 121026708 [MHC2], 121026710 [MHC2], 121026711 [MHC2], 121029254 [MHC2], 121029256 [MHC2], 121029263 [MHC2], 121029264 [MHC2], 121029266 [MHC2], 121029268 [MHC2], 121029269 [MHC2])
N-Acylsphingosine -| PRKCB
N-Acylsphingosine -| MAPK3/MAPK1 (indirect effect)
PRKCB -> the complex of NCF2 + NCF4 + NCF1
PRKCB -> MAPK3/MAPK1 (phosphorylation)
the complex of NCF2 + NCF4 + NCF1 -+- the complex of CYBB + CYBA
IFNG --- the complex of IFNGR1 + IFNGR2
the complex of IFNGR1 + IFNGR2 --- JAK1/JAK2
the complex of IFNGR1 + IFNGR2 => MARCKSL1 (indirect effect)

## Genes
NFKB1 (121031875): nuclear factor NF-kappa-B p105 subunit isoform X1 [K02580]
NFKBIB (121011486): NF-kappa-B inhibitor beta isoform X1 [K02581]
TNF (121022312): tumor necrosis factor [K03156]
TRAF6 (121043535): TNF receptor-associated factor 6 [K03175; EC 2.3.2.27]
EEF1A2 (121020038): elongation factor 1-alpha 2 [K03231]
121023061: elongation factor 1-alpha, somatic form-like [K03231]
121023103: LOW QUALITY PROTEIN: elongation factor 1-alpha 1-like [K03231]
121025883: LOW QUALITY PROTEIN: elongation factor 1-alpha 1-like [K03231]
EEF1A1 (121029671): elongation factor 1-alpha 1 [K03231]
121032175: LOW QUALITY PROTEIN: elongation factor 1-alpha 1-like [K03231]
121039528: elongation factor 1-alpha, oocyte form-like [K03231]
MAPK3 (121022226): mitogen-activated protein kinase 3 [K04371; EC 2.7.11.24]
MAPK1 (121023018): mitogen-activated protein kinase 1 [K04371; EC 2.7.11.24]
ELK1 (121026171): ETS domain-containing protein Elk-1 [K04375]
FOS (121032071): proto-oncogene c-Fos [K04379]
IL1A (121044461): interleukin-1 alpha isoform X1 [K04383]
TAB1 (121040322): TGF-beta-activated kinase 1 and MAP3K7-binding protein 1 isoform X1 [K04403]
TAB2 (121013336): TGF-beta-activated kinase 1 and MAP3K7-binding protein 2 [K04404]
MAP3K7 (121029788): mitogen-activated protein kinase kinase kinase 7 isoform X1 [K04427; EC 2.7.11.25]
MAPK11 (121024845): mitogen-activated protein kinase 11 [K04441; EC 2.7.11.24]
MAPK14 (121029354): mitogen-activated protein kinase 14 isoform X1 [K04441; EC 2.7.11.24]
MAPK13 (121029356): mitogen-activated protein kinase 13 isoform X1 [K04441; EC 2.7.11.24]
MAPK12 (121040120): mitogen-activated protein kinase 12 [K04441; EC 2.7.11.24]
JAK2 (121013707): tyrosine-protein kinase JAK2 isoform X1 [K04447; EC 2.7.10.2]
JUN (121027214): transcription factor AP-1 [K04448]
IL1B (121044460): interleukin-1 beta [K04519]
IFNG (121041076): interferon gamma [K04687]
MYD88 (121033462): myeloid differentiation primary response protein MyD88 [K04729]
IRAK1 (121025099): interleukin-1 receptor-associated kinase 1 isoform X1 [K04730; EC 2.7.11.1]
IRAK4 (121038701): interleukin-1 receptor-associated kinase 4 isoform X1 [K04733; EC 2.7.11.1]
NFKBIA (121031656): NF-kappa-B inhibitor alpha [K04734]
RELA (121023959): transcription factor p65 [K04735]
IFNGR1 (121013404): interferon gamma receptor 1 [K05132]
IFNGR2 (121035991): interferon gamma receptor 2 [K05133]
IL12A (121033922): interleukin-12 subunit alpha isoform X1 [K05406]
IL12B (121010131): interleukin-12 subunit beta isoform X1 [K05425]
IL4 (121010879): interleukin-4 [K05430]
IL10 (121022407): interleukin-10 [K05443]
PTPN6 (121021913): tyrosine-protein phosphatase non-receptor type 6 isoform X1 [K05697; EC 3.1.3.48]
ITGB1 (121014630): integrin beta-1 isoform X1 [K05719]
121022168: integrin alpha-M-like isoform X1 [K06461]
121020853: low affinity immunoglobulin gamma Fc region receptor III-like isoform X1 [K06463]
ITGB2 (121035856): integrin beta-2 isoform X1 [K06464]
ITGA4 (121030775): integrin alpha-4 isoform X1 [K06483]
FCGR1A (121021100): LOW QUALITY PROTEIN: high affinity immunoglobulin gamma Fc receptor I [K06498]
121021858: HLA class II histocompatibility antigen, DR alpha chain [K06752]
121023070: HLA class II histocompatibility antigen, DR alpha chain-like [K06752]
121026708: DLA class II histocompatibility antigen, DR-1 beta chain-like [K06752]
121026710: HLA class II histocompatibility antigen, DR beta 5 chain-like [K06752]
121026711: DLA class II histocompatibility antigen, DR-1 beta chain-like [K06752]
121029254: DLA class II histocompatibility antigen, DR-1 beta chain-like [K06752]
121029256: HLA class II histocompatibility antigen, DO beta chain-like isoform X1 [K06752]
121029263: HLA class II histocompatibility antigen, DM beta chain isoform X1 [K06752]
121029264: HLA class II histocompatibility antigen, DM alpha chain [K06752]
121029266: HLA class II histocompatibility antigen, DO alpha chain [K06752]
121029268: HLA class II histocompatibility antigen, DP beta 1 chain [K06752]
121029269: LOW QUALITY PROTEIN: HLA class II histocompatibility antigen, DP alpha 1 chain [K06752]
CYBA (121009924): cytochrome b-245 light chain [K08009]
NCF2 (121011829): neutrophil cytosol factor 2 [K08010]
NCF1 (121017757): neutrophil cytosol factor 1 isoform X1 [K08011]
NCF4 (121040404): neutrophil cytosol factor 4 isoform X1 [K08012]
121026443: toll-like receptor 2 [K10159]
121026463: toll-like receptor 2 [K10159]
TLR4 (121034896): toll-like receptor 4 isoform X1 [K10160]
JAK1 (121027253): tyrosine-protein kinase JAK1 [K11217; EC 2.7.10.2]
STAT1 (121030838): signal transducer and activator of transcription 1-alpha/beta [K11220]
PTGS2 (121011859): prostaglandin G/H synthase 2 [K11987; EC 1.14.99.1]
NOS2 (121017178): nitric oxide synthase, inducible isoform X1 [K13241; EC 1.14.13.39]
TGFB1 (121018482): transforming growth factor beta-1 proprotein isoform X1 [K13375]
TGFB2 (121020862): transforming growth factor beta-2 proprotein isoform X1 [K13376]
TGFB3 (121032078): transforming growth factor beta-3 proprotein isoform X1 [K13377]
MARCKSL1 (121025417): MARCKS-related protein [K13536]
PRKCB (121019369): protein kinase C beta type isoform X1 [K19662; EC 2.7.11.13]
CYBB (121026003): cytochrome b-245 heavy chain [K21421; EC 1.-.-.-]
